PlantSEED subsystem: Isoprenoid biosynthesis, mevalonate branch

Organism: Capsella grandiflora. PlantSEED functional roles with their genes and reactions; genes were assigned by protein similarity to curated Arabidopsis enzymes.

Acetyl-CoA acetyltransferase (EC 2.3.1.9)
  genes: Cagra.0787s0005.1, Cagra.0301s0072.1, Cagra.1671s0092.1, Cagra.15822s0006.1, Cagra.14026s0002.1
  2 Acetyl-CoA <=> CoA + Acetoacetyl-CoA
Hydroxymethylglutaryl-CoA synthase (EC 2.3.3.10)
  genes: Cagra.7242s0004.1
  H2O + Acetyl-CoA + Acetoacetyl-CoA => CoA + H+ + HMG-CoA
Hydroxymethylglutaryl-CoA reductase (EC 1.1.1.34)
  genes: Cagra.2281s0035.1
  2 NADP + CoA + Mevalonic acid <=> 2 NADPH + 2 H+ + HMG-CoA
Mevalonate kinase (EC 2.7.1.36)
  genes: Cagra.4399s0003.1
  ATP + Mevalonic acid <=> ADP + H+ + 5-phosphomevalonate
Phosphomevalonate kinase (EC 2.7.4.2)
  genes: Cagra.1508s0011.1
  ATP + H+ + 5-phosphomevalonate <=> ADP + 5-diphosphomevalonate
Diphosphomevalonate decarboxylase (EC 4.1.1.33)
  genes: Cagra.2692s0029.1, Cagra.0562s0016.1
  ATP + 5-diphosphomevalonate => ADP + Phosphate + CO2 + H+ + Isopentenyldiphosphate
Isopentenyl-diphosphate delta-isomerase (EC 5.3.3.2)
  genes: Cagra.0434s0009.1, Cagra.1194s0025.1
  Isopentenyldiphosphate <=> DMAPP

Class: Cofactors

MetaCyc pathways covered: mevalonate pathway I